Glutamine biosynthesis in Intestinimonas butyriciproducens AF211

Genome GCF_001454945.1 (Clostridia); 6 of 6 orthologous groups present.

- GdhA, Glutamate dehydrogenase (COG0334; EC 1.4.1.2;EC 1.4.1.4): IB211_RS04900 (WP_058117327.1, 449 aa)
  L-glutamate + NAD(+) + H2O = 2-oxoglutarate + NH4(+) + NADH + H(+); L-glutamate + NADP(+) + H2O = 2-oxoglutarate + NH4(+) + NADPH + H(+)
- GlnA, Glutamine synthetase (COG0174; EC 6.3.1.2): IB211_RS06625 (WP_033116874.1, 443 aa)
  L-glutamate + NH4(+) + ATP = L-glutamine + ADP + phosphate + H(+)
- GltB1, Glutamate synthase domain 1 (COG0067; EC 1.4.1.13): IB211_RS06645 (WP_058118738.1, 1515 aa)
  2 L-glutamate + NADP(+) = L-glutamine + 2-oxoglutarate + NADPH + H(+)
- GltB2, Glutamate synthase domain 2 (COG0069; EC 1.4.1.13): IB211_RS06645 (WP_058118738.1, 1515 aa)
  2 L-glutamate + NADP(+) = L-glutamine + 2-oxoglutarate + NADPH + H(+)
- GltB3, Glutamate synthase domain 3 (COG0070; EC 1.4.1.13): IB211_RS06645 (WP_058118738.1, 1515 aa)
  2 L-glutamate + NADP(+) = L-glutamine + 2-oxoglutarate + NADPH + H(+)
- GltD, NADPH-dependent glutamate synthase small chain (COG0493; EC 1.4.1.13): IB211_RS06650 (WP_058117583.1, 486 aa), IB211_RS13510 (WP_058118413.1, 978 aa), IB211_RS15585 (WP_058118647.1, 465 aa)
  2 L-glutamate + NADP(+) = L-glutamine + 2-oxoglutarate + NADPH + H(+)
